Organism: Populus trichocarpa

Inferred computationally, by protein orthology, from the curated rice pathway; names of forms and residue numbers follow that pathway's proteins.

Steps (the source gives no order; links and order are inferred where one step's product is used by another):

1. SnRK2 + ATP => phospho-SnRK2 + ADP
ATP + Homologues of SnRK2-like => ADP + Homologues of phospho-SnRK2 like
Takes place in: cytosol
Catalysed by: Homologues of SnRK2-like, protein kinase activity
Where:
  Homologues of SnRK2-like = any of LOC7490003, LOC7489491, LOC18097834
  Homologues of phospho-SnRK2 like = any of phospho-Potri.009G106900.v4.1 (LOC7490003), phospho-Potri.005G134400.v4.1 (LOC7489491), phospho-Potri.004G145500.v4.1 (LOC18097834)
  phospho-Potri.009G106900.v4.1 (LOC7490003): with phosphorylated residue
  phospho-Potri.005G134400.v4.1 (LOC7489491): with phosphorylated residue
  phospho-Potri.004G145500.v4.1 (LOC18097834): with phosphorylated residue
Leads to: step 3

2. CPK6-like + 6 Ca++ -> activated CPK6-like
4 Ca2+ + Homologues of CPK6 like => Activated CPK6 like
Takes place in: cytosol
Inhibitors (-): PP2C
Where:
  Homologues of CPK6 like = any of LOC7481684, LOC18098161
  Activated CPK6 like = complex of 4 Ca2+, Homologues of CPK6 like
  PP2C = any of Homologues of PP2C-30, Homologues of PP2C-like
  Homologues of PP2C-30 = any of LOC7467562, LOC7458124, LOC7481518, LOC7485683
  Homologues of PP2C-like = any of LOC7470679, LOC7478176, LOC7463721
Leads to: step 3

3. SLAC1-like + ATP => phospho-SLAC1-like + ATP
ATP [cytosol] + Potri.001G114300.v4.1 [plasma membrane] => ADP [cytosol] + phospho-Potri.001G114300.v4.1 [plasma membrane]
Catalysed by: Homologues of phospho-SnRK2 like [cytosol], protein kinase activity
Positive regulators: Activated CPK6 like [cytosol]
Where:
  phospho-Potri.001G114300.v4.1: with phosphorylated residue

4. PP2C and SAPK8 form an PP2C:SAPK8 complex
PP2C + Homologues of SnRK2-like => PP2C:SnRK2 heterodimer
Takes place in: cytosol
Where:
  PP2C:SnRK2 heterodimer = complex of PP2C, Homologues of SnRK2-like

5. KAT1-like + ATP -> phospho-KAT1-like + ADP
LOC7463003 [plasma membrane] + ATP [cytosol] => ADP [cytosol] + phospho-Potri.004G132200.v4.1 (LOC7463003) [plasma membrane]
Where:
  phospho-Potri.004G132200.v4.1 (LOC7463003): with phosphorylated residue

Members (14): LOC18097834, LOC18098161, LOC7458124, LOC7463003, LOC7463721, LOC7467562, LOC7470679, LOC7478176, LOC7481518, LOC7481684, LOC7485683, LOC7489491, LOC7490003, Potri.001G114300.v4.1

Name of the pathway: Abscisic acid (ABA) mediated signaling
Plant Reactome R-PTI-3899351; GO: abscisic acid-activated signaling pathway (GO:0009738)

Part of: ABA biosynthesis and mediated signaling; Response to Drought; HSFA7/ HSFA6B-regulatory network-induced by drought and ABA.; Response to salinity